Propanoate metabolism in Marinibacterium profundimaris 22II1 22F33
Subsystem of EMBL GEMs Marinibacterium profundimaris 22II1 22F33, a genome-scale metabolic model of Marinibacterium profundimaris 22II1 22F33. It holds 3 reactions and 5 genes.
The model file names no subsystems; reactions are grouped by the subsystem or pathway that their identifiers have in BiGG, VMH, KEGG or MetaCyc, so a group may be only a fragment of its pathway.

- ATP + CoA + Propionate (n-C3:0) → AMP + Propanoyl-CoA + Diphosphate in the cytosol. Acetyl-CoA synthase (propionate) (EC 6.2.1.17), encoded by WP_088647905.1 or WP_088648737.1 or WP_088651858.1 or WP_088652152.1.
- ATP + Bicarbonate + Propanoyl-CoA → ADP + H+ + (S)-Methylmalonyl-CoA + Phosphate in the cytosol. Propionyl-CoA carboxylase (EC 6.4.1.3), encoded by WP_088650699.1.
- CoA + NAD+ + (S)-Methylmalonate semialdehyde → CO2 + NADH + Propanoyl-CoA in the cytosol. (S)-Methylmalonate semialdehyde:NAD+ oxidoreductase (CoA-propanoylating) (EC 1.2.1.27), no gene assigned.